Organism: Solanum tuberosum
Source: MapMan bin assignment (Mercator4 v7, UniTato)

Genes assigned to this bin (2):
- Soltu.DM.05G023990
- Soltu.DM.12G002630

MapMan bin: 4 > 4 > 3 > 3
Identifier: 4.4.3.3
Parent bin: 4 > 4 > 3
